FAD biosynthesis in Flavobacterium faecale

Class: Cofactor biosynthesis. Proteins placed by automatic annotation (unreviewed entries).

Sub-pathway: FAD from FMN
Step 1 of 1: FAD synthase (EC 2.7.7.2); riboflavin kinase (EC 2.7.1.26). Genes: FFWV33_03360 (A0A2S1LA85)
  FMN + ATP + H(+) = FAD + diphosphate [RHEA:17237]
  riboflavin + ATP = FMN + ADP + H(+) [RHEA:14357]
